Lipoprotein biosynthesis (N-acyl transfer) in Primorskyibacter sedentarius

Class: Protein modification. Proteins placed by automatic annotation (unreviewed entries).

Member: apolipoprotein N-acyltransferase (EC 2.3.1.269). Genes: lnt (EDD52_11020, A0A4R3J9Y2)
  N-terminal S-1,2-diacyl-sn-glyceryl-L-cysteinyl-[lipoprotein] + a glycerophospholipid = N-acyl-S-1,2-diacyl-sn-glyceryl-L-cysteinyl-[lipoprotein] + a 2-acyl-sn-glycero-3-phospholipid + H(+) [RHEA:48228]
